Ribosome 30S subunit in Bosea vaviloviae Vaf18

Genome GCF_001741865.1 (Alphaproteobacteria); 21 of 21 orthologous groups present.

- RpsA, Ribosomal protein S1 (COG0539): BHK69_RS09385 (WP_069689866.1, 568 aa)
- RpsB, Ribosomal protein S2 (COG0052): BHK69_RS20255 (WP_069691671.1, 334 aa)
- RpsC, Ribosomal protein S3 (COG0092): BHK69_RS23110 (WP_069692149.1, 237 aa)
- RpsD, Ribosomal protein S4 or related protein (COG0522): BHK69_RS24090 (WP_069692312.1, 205 aa)
- RpsE, Ribosomal protein S5 (COG0098): BHK69_RS23055 (WP_069692139.1, 186 aa)
- RpsF, Ribosomal protein S6 (COG0360): BHK69_RS20405 (WP_069691695.1, 156 aa)
- RpsG, Ribosomal protein S7 (COG0049): BHK69_RS23160 (WP_069692158.1, 156 aa)
- RpsH, Ribosomal protein S8 (COG0096): BHK69_RS23070 (WP_083269633.1, 131 aa)
- RpsI, Ribosomal protein S9 (COG0103): BHK69_RS22860 (WP_069692103.1, 159 aa)
- RpsJ, Ribosomal protein S10 (COG0051): BHK69_RS23145 (WP_043237115.1, 102 aa)
- RpsK, Ribosomal protein S11 (COG0100): BHK69_RS23025 (WP_043237079.1, 129 aa)
- RpsL, Ribosomal protein S12 (COG0048): BHK69_RS23165 (WP_038358286.1, 123 aa)
- RpsM, Ribosomal protein S13 (COG0099): BHK69_RS23030 (WP_069692134.1, 122 aa)
- RpsN, Ribosomal protein S14 (COG0199): BHK69_RS23075 (WP_066612317.1, 101 aa)
- RpsO, Ribosomal protein S15P/S13E (COG0184): BHK69_RS04700 (WP_069689097.1, 89 aa)
- RpsP, Ribosomal protein S16 (COG0228): BHK69_RS26415 (WP_069692703.1, 119 aa)
- RpsQ, Ribosomal protein S17 (COG0186): BHK69_RS23095 (WP_069692146.1, 80 aa)
- RpsR, Ribosomal protein S18 (COG0238): BHK69_RS20410 (WP_038367644.1, 81 aa)
- RpsS, Ribosomal protein S19 (COG0185): BHK69_RS23120 (WP_069692151.1, 92 aa)
- RpsT, Ribosomal protein S20 (COG0268): BHK69_RS05600 (WP_069689240.1, 88 aa)
- RpsU, Ribosomal protein S21 (COG0828): BHK69_RS28255 (WP_069693011.1, 77 aa), BHK69_RS29285 (WP_069693190.1, 87 aa)
